Aminobenzoate degradation in Streptomyces somaliensis
Subsystem of 78355.7 (emmamglass/ProbioticsAndWomensHealth), a genome-scale metabolic model of Streptomyces somaliensis. It holds 6 reactions and 7 genes.
The model file names no subsystems; reactions are grouped by the subsystem or pathway that their identifiers have in BiGG, VMH, KEGG or MetaCyc, so a group may be only a fragment of its pathway.
The model names genes by KEGG entries, such as srn:A4G23_03226. These are probably homologs, not this organism's own genes.

- 4-Hydroxybenzoate + H+ → Phenol + CO2 in the cytosol. 4-Hydroxybenzoate Carboxy-Lyase (Phenol-Forming) (EC 4.1.1.61), encoded by srn:A4G23_03226.
- Benzamide + H2O → Benzoate + NH3 in the cytosol. Acylamide aminohydrolase (EC 3.5.1.4), encoded by sco:SCO6344 or lagg:B0E33_10030 or vei:Veis_0353.
- Anthranilyl-CoA + 2 NADPH + O2 + 2 H+ → 2-Amino-5-oxo-cyclohex-1-enecarboxy-CoA + H2O + 2 NADP in the cytosol. anthranilyl-CoA,NADH:oxygen oxidoreductase (de-aromatizing) (EC 1.14.13.40), encoded by sro:Sros_4320.
- 2 NADH + O2 + 2 H+ + Anthranilyl-CoA → 2-Amino-5-oxo-cyclohex-1-enecarboxy-CoA + H2O + 2 NAD in the cytosol. anthranilyl-CoA,NADH:oxygen oxidoreductase (de-aromatizing) (EC 1.14.13.40), encoded by sro:Sros_4320.
- (S)-Mandelate + FMN ⇌ FMNH2 + Benzoylformate in the cytosol. (S)-2-Hydroxy-2-Phenylacetate:Acceptor 2-Oxidoreductase (EC 1.1.99.31), encoded by bhm:D558_0941.
- Benzoyl phosphate + H2O → Phosphate + H+ + Benzoate in the cytosol. Benzoyl phosphate phosphohydrolase (EC 3.6.1.7), encoded by srn:A4G23_04138.

Genes: srn:A4G23_03226, sco:SCO6344, lagg:B0E33_10030, vei:Veis_0353, sro:Sros_4320, bhm:D558_0941, srn:A4G23_04138